Organism: Gossypium hirsutum
Source: MapMan bin assignment (PLAZA 5.0)

Genes assigned to this bin (2):
- Gohir.D04G072675
- Gohir.A05G333800

MapMan bin: Cell cycle organisation > DNA replication > maturation > auxiliary factor (JHS1/DNA2)
Identifier: 13.2.4.4
Parent bin: Cell cycle organisation > DNA replication > maturation
